S-adenosylmethioninamine biosynthesis in Luteimonas terrae

Class: Amine and polyamine biosynthesis. Proteins placed by automatic annotation (unreviewed entries).

Sub-pathway: S-adenosylmethioninamine from S-adenosyl-L-methionine
Step 1 of 1: adenosylmethionine decarboxylase (EC 4.1.1.50). Genes: speD (E2F49_12195, A0A4R5U6R1)
  S-adenosyl-L-methionine + H(+) = S-adenosyl 3-(methylsulfanyl)propylamine + CO2 [RHEA:15981]
